Nitrogen metabolism in Nocardia aobensis NBRC 100429
Subsystem of 1206720.4 (emmamglass/ProbioticsAndWomensHealth), a genome-scale metabolic model of Nocardia aobensis NBRC 100429. It holds 9 reactions and 21 genes.
The model file names no subsystems; reactions are grouped by the subsystem or pathway that their identifiers have in BiGG, VMH, KEGG or MetaCyc, so a group may be only a fragment of its pathway.
Identifiers like nno:NONO_c25090 are KEGG genes, often of other species, which seem to stand in for this genome's matching genes.

reaction | equation | compartment | EC | gene rule | PMID
rxn14250_c: ethylnitronate:oxygen 2-oxidoreductase (nitrite-forming) | Ethylnitronate + O2 + H+ + FMNH2 <=> H2O + FMN + Acetaldehyde + Nitrite | cytosol | 1.13.12.16 | nno:NONO_c25090 or tbh:Tbon_12450 or reh:H16_B0364 or nno:NONO_c08110 or reh:H16_B0658 | -
rxn14028_c: ammonium-hydroxide:NADP+ oxidoreductase | 3 NADH + 4 H+ + Nitrite => NH4OH + H2O + 3 NAD | cytosol | 1.7.1.4 | roa:Pd630_LPD04946 or mnv:MNVI_09550 or nno:NONO_c14150 or nno:NONO_c14140 | -
rxn05894_c: Nitrite:ferredoxin oxidoreductase | H2O + Nitrite + 2 Oxidizedferredoxin <=> 3 H+ + Nitrate + 2 Reducedferredoxin | cytosol | 1.7.7.2 | agv:OJF2_33350 or sli:Slin_0131 or srd:SD10_10430 | -
rxn06874_c: reduced ferredoxin:dinitrogen oxidoreductase (ATP-hydrolysing) | N2 + 16 H2O + 16 ATP + 8 Reducedferredoxin <=> 16 ADP + 16 Phosphate + 2 NH3 + 6 H+ + 8 Oxidizedferredoxin + H2 | cytosol | 1.18.6.1 | mae:Maeo_0506 or geo:Geob_2455 | -
rxn35316_c: Nitrite Reductase (No-Forming) | H+ + Nitrite + Cytochrome c2+ <=> NO + H2O + Cytochrome c3+ | cytosol | 1.7.2.1 | nga:Ngar_c28950 | -
rxn05890_c: Nitric-Oxide:Oxidized Azurin Oxidoreductase | Oxidized azurin + H2O + NO <=> Reduced azurin + H+ + Nitrite | cytosol | 1.7.2.1 | nga:Ngar_c28950 | -
rxn00388_c: Nitrile aminohydrolase | R-CN + 2 H2O <=> NH3 + Carboxylic acid | cytosol | 3.5.5.1, 3.5.5.2, 3.5.5.5 | mhyd:GTQ55_10295 | -
rxn33526_c: Cyanate Lyase | Cyanate + H+ + H2CO3 <=> CO2 + Carbamate | cytosol | 4.2.1.104 | nno:NONO_c15470 | -
rxn01016_c: ATP:carbamate phosphotransferase | Carbamate + ATP <=> ADP + Carbamoylphosphate | cytosol | 2.7.2.2 | fsy:FsymDg_3316 or nno:NONO_c45190 or nno:NONO_c45200 or haxi:HAALTHF_04080n | -